L-homocysteine biosynthesis in Fusarium culmorum

Class: Amino-acid biosynthesis. Proteins placed by automatic annotation (unreviewed entries).

Sub-pathway: L-homocysteine from S-adenosyl-L-homocysteine
Step 1 of 1: adenosylhomocysteinase (EC 3.13.2.1). Genes: FCULG_00001008 (A0A2T4GLZ8)
  S-adenosyl-L-homocysteine + H2O = L-homocysteine + adenosine [RHEA:21708]
